Pathway: Monobactam biosynthesis - Chitinophaga sp. MD30
KEGG pathway chim00261
Organism: Chitinophaga sp. MD30 (Prokaryotes > Bacteria > Bacteroidota > Chitinophaga)
Genes are placed on KEGG's reference pathway by orthology. The organism may not use every step.
Class: Metabolism > Biosynthesis of other secondary metabolites

Monobactams are beta-lactam antibiotics containing a monocyclic beta-lactam nucleus, which is structurally different from penicillin and cephalosporin core structures with another fused ring. This diagram shows biosynthesis of nocardicin A, a naturally occurring monobactam, via the pentapeptide formed by condensation of L-4-hydroxyphenylglycine (L-pHPG), L-arginine and L-serine. Other naturally occurring monobactams are also shown but the biosynthetic pathway is not yet fully characterized. Sulfazecin and other 3-aminomonobactamic acid derivatives are derived from serine or threonine, and tabtoxinine-beta-lactam is a phytotoxin. Aztreonam, a synthetic monobactam originally isolated as SQ 26,180 from Chromobacterium violaceum, is the first clinically used monobactam.

## Reactions
L-Aspartate => 4-Phospho-L-aspartate. ATP + L-Aspartate <=> ADP + 4-Phospho-L-aspartate (R00480, EC 2.7.2.4). Catalysed by aspartate kinase: CK934_13340, CK934_22845, CK934_28435; bifunctional aspartokinase / homoserine dehydrogenase 1: CK934_22965.
Sulfate => Adenylyl sulfate. ATP + Sulfate <=> Diphosphate + Adenylyl sulfate (R00529, EC 2.7.7.4). Catalysed by sulfate adenylyltransferase subunit 1: CK934_12140; sulfate adenylyltransferase subunit 2: CK934_12145.
Pyruvate + L-Aspartate 4-semialdehyde => (2S,4S)-4-Hydroxy-2,3,4,5-tetrahydrodipicolinate. L-Aspartate 4-semialdehyde + Pyruvate <=> (2S,4S)-4-Hydroxy-2,3,4,5-tetrahydrodipicolinate + H2O (R10147, EC 4.3.3.7). Catalysed by 4-hydroxy-tetrahydrodipicolinate synthase: CK934_23965, CK934_27750.
(2S,4S)-4-Hydroxy-2,3,4,5-tetrahydrodipicolinate => 2,3,4,5-Tetrahydrodipicolinate. 2,3,4,5-Tetrahydrodipicolinate + NAD+ + H2O <=> (2S,4S)-4-Hydroxy-2,3,4,5-tetrahydrodipicolinate + NADH + H+ (R04198, EC 1.17.1.8). Catalysed by 4-hydroxy-tetrahydrodipicolinate reductase: dapB (CK934_12165).
(2S,4S)-4-Hydroxy-2,3,4,5-tetrahydrodipicolinate => 2,3,4,5-Tetrahydrodipicolinate. 2,3,4,5-Tetrahydrodipicolinate + NADP+ + H2O <=> (2S,4S)-4-Hydroxy-2,3,4,5-tetrahydrodipicolinate + NADPH + H+ (R04199, EC 1.17.1.8). Catalysed by 4-hydroxy-tetrahydrodipicolinate reductase: dapB.

## Other genes on the map
CK934_03710: aspartate-semialdehyde dehydrogenase [K00133; EC 1.2.1.11]

## Compounds on the reference map, across all species
S-Adenosyl-L-methionine; Pyruvate; L-Aspartate; Sulfate; L-Arginine; L-Serine; L-Tyrosine; L-Threonine; Adenylyl sulfate; L-Aspartate 4-semialdehyde; Isonocardicin A; 3-(4-Hydroxyphenyl)pyruvate; Nocardicin E; Nocardicin A; 4-Phospho-L-aspartate; (S)-4-Hydroxymandelate; 4-Hydroxyphenylglyoxylate; 2,3,4,5-Tetrahydrodipicolinate; N-Acetyl-L-2-amino-6-oxopimelate; L-4-Hydroxyphenylglycine; SQ 26180; Nocardicin C; Isonocardicin C; Nocardicin G; (2S,4S)-4-Hydroxy-2,3,4,5-tetrahydrodipicolinate; C20911; C20912; C20913; C20914; C20915; C20916; Tabtoxin; Tabtoxinine-beta-lactam; Isotabtoxin; Tabtoxinine-delta-lactam; N1-Acetyl-tabtoxinine-beta-lactam; Sulfazecin; MM 42842; 3alpha-Hydroxy-3-aminoacylmonobactamic acid

## Related pathways
Alanine, aspartate and glutamate metabolism; Glycine, serine and threonine metabolism; Lysine biosynthesis; Phenylalanine, tyrosine and tryptophan biosynthesis
